Organism: Thermoleptolyngbya sichuanensis A183, genome GCF_013177315.1 (Cyanobacteriota); 21 of 21 orthologous groups of one pathway present.

- RpsA, Ribosomal protein S1 (COG0539): HPC62_RS18170 (WP_172357923.1, 321 aa)
- RpsB, Ribosomal protein S2 (COG0052): HPC62_RS22390 (WP_172358594.1, 260 aa)
- RpsC, Ribosomal protein S3 (COG0092): HPC62_RS21425 (WP_172358438.1, 245 aa)
- RpsD, Ribosomal protein S4 or related protein (COG0522): HPC62_RS08895 (WP_172354951.1, 202 aa)
- RpsE, Ribosomal protein S5 (COG0098): HPC62_RS21375 (WP_172358432.1, 173 aa)
- RpsF, Ribosomal protein S6 (COG0360): HPC62_RS02645 (WP_216655318.1, 101 aa)
- RpsG, Ribosomal protein S7 (COG0049): HPC62_RS19860 (WP_172358196.1, 156 aa)
- RpsH, Ribosomal protein S8 (COG0096): HPC62_RS21390 (WP_068510063.1, 133 aa)
- RpsI, Ribosomal protein S9 (COG0103): HPC62_RS21315 (WP_068510037.1, 137 aa)
- RpsJ, Ribosomal protein S10 (COG0051): HPC62_RS19845 (WP_068507455.1, 105 aa)
- RpsK, Ribosomal protein S11 (COG0100): HPC62_RS21340 (WP_068510048.1, 131 aa)
- RpsL, Ribosomal protein S12 (COG0048): HPC62_RS19865 (WP_068507464.1, 128 aa)
- RpsM, Ribosomal protein S13 (COG0099): HPC62_RS21345 (WP_068510050.1, 127 aa)
- RpsN, Ribosomal protein S14 (COG0199): HPC62_RS00340 (WP_172353256.1, 100 aa)
- RpsO, Ribosomal protein S15P/S13E (COG0184): HPC62_RS04120 (WP_172353874.1, 89 aa)
- RpsP, Ribosomal protein S16 (COG0228): HPC62_RS01415 (WP_068510770.1, 83 aa)
- RpsQ, Ribosomal protein S17 (COG0186): HPC62_RS21410 (WP_172358436.1, 83 aa)
- RpsR, Ribosomal protein S18 (COG0238): HPC62_RS00820 (WP_068508773.1, 71 aa)
- RpsS, Ribosomal protein S19 (COG0185): HPC62_RS21435 (WP_068510079.1, 92 aa)
- RpsT, Ribosomal protein S20 (COG0268): HPC62_RS04605 (WP_172353956.1, 100 aa)
- RpsU, Ribosomal protein S21 (COG0828): HPC62_RS07870 (WP_068514896.1, 60 aa), HPC62_RS21125 (WP_058881784.1, 59 aa)

Pathway or system: Ribosome 30S subunit.
